Clusters of the STRING functional association network
Organism: Populus trichocarpa
Each line gives the genes, then the name.

A0A2K1X1J2, A0A2K1X1K1, A0A3N7FIB2, A0A3N7FR41, A9P8J5_POPTR -> Nodulin-related protein 1/2, and Glycerophospholipid catabolism
A0A2K1YMA8, A0A2K1ZLG4, A0A2K2B119, A0A2K2B376, A0A2K2B594, A0A2K2BJ69, A0A2K2BYE6, A0A3N7FN12, B9HG92_POPTR, B9NAU7_POPTR, U5G5P7_POPTR -> Protein-arginine omega-N asymmetric methyltransferase activity, and Protein arginine N-methyltransferase
A0A2K1X1K0, A0A2K1XE62, A0A2K2B9G4, A0A2K2B9H0, A0A2K2BRS6, A0A3N7EB75, A0A3N7EQ92, A0A3N7EXY0, A9PAM7_POPTR, A9PDW1_POPTR, A9PFE8_POPTR, B9HCL0_POPTR, B9HHL9_POPTR, B9HQ93_POPTR, B9MTB7_POPTR -> Xyloglucan fucosyltransferase, and Major intrinsic protein, conserved site
A0A2K1XE62, A0A2K2B9G4, A0A2K2B9H0, A0A2K2BRS6, A0A3N7EQ92, A0A3N7EXY0, A9PAM7_POPTR, A9PFE8_POPTR, B9HCL0_POPTR, B9HHL9_POPTR -> Xyloglucan fucosyltransferase, and Major intrinsic protein, conserved site
A0A2K1ZLG4, A0A2K2B119, A0A2K2BYE6, B9NAU7_POPTR, U5G5P7_POPTR -> Protein-arginine omega-N asymmetric methyltransferase activity, and Protein arginine N-methyltransferase
MLO-2, A9PAL3_POPTR, B9I491_POPTR, B9N872_POPTR, PRX58 -> CAP160 repeat, and Major intrinsic protein, conserved site
A0A2K1X898, A0A2K1XG22, A0A2K1XJ64, A0A2K1XN90, A0A2K1Y023, A0A2K1Y8C6, A0A2K1YN47, A0A2K1YUN3, A0A2K1YZR8, A0A2K1Z647, A0A2K1Z8I4, A0A2K1ZS10, A0A2K2ATH5, A0A2K2BZR5, A0A3N7G0E4, A0A3N7GG25, A9P959_POPTR, A9P9E7_POPTR, A9P9U0_POPTR, A9PB66_POPTR, A9PCQ4_POPTR, A9PF85_POPTR, A9PFA3_POPTR, A9PGC9_POPTR, A9PHV7_POPTR, B9GFC2_POPTR, B9GFX9_POPTR, B9GKL5_POPTR, B9GLK0_POPTR, B9GRM1_POPTR, B9GWF1_POPTR, B9GXZ7_POPTR, B9GYJ4_POPTR, B9H236_POPTR, B9H4C9_POPTR, B9HA10_POPTR, B9HG17_POPTR, B9I658_POPTR, B9I9W8_POPTR, B9IHS4_POPTR, B9IIA7_POPTR, B9ILD6_POPTR, B9ILU4_POPTR, B9MT54_POPTR, B9MYQ5_POPTR, B9MZL2_POPTR, U5FJH8_POPTR, U5G432_POPTR -> Mixed, incl. Cytochrome b5, heme-binding site, and Oxidoreductase FAD-binding domain
A0A2K1XG22, A0A2K1XJ64, A0A2K1YUN3, A0A2K1YZR8, A0A2K2BZR5, A0A3N7G0E4, A0A3N7GG25, A9P959_POPTR, A9P9E7_POPTR, A9PB66_POPTR, A9PCQ4_POPTR, A9PFA3_POPTR, A9PGC9_POPTR, A9PHV7_POPTR, B9GFX9_POPTR, B9GLK0_POPTR, B9GRM1_POPTR, B9GYJ4_POPTR, B9H4C9_POPTR, B9HA10_POPTR, B9I658_POPTR, B9IHS4_POPTR, B9IIA7_POPTR, B9ILD6_POPTR, B9ILU4_POPTR, B9MYQ5_POPTR -> Mixed, incl. Cytochrome b5, heme-binding site, and Oxidoreductase FAD-binding domain
A0A2K1XG22, A0A2K1XJ64, A0A2K1YUN3, A0A2K1YZR8, A0A2K2BZR5, A0A3N7G0E4, A0A3N7GG25, A9P959_POPTR, A9P9E7_POPTR, A9PB66_POPTR, A9PCQ4_POPTR, A9PFA3_POPTR, A9PGC9_POPTR, A9PHV7_POPTR, B9GFX9_POPTR, B9I658_POPTR, B9MYQ5_POPTR -> Cytochrome b5, heme-binding site, and Oxidoreductase FAD-binding domain
A0A2K1YUN3, A0A2K1YZR8, A0A2K2BZR5, A0A3N7GG25, A9PB66_POPTR, A9PCQ4_POPTR, A9PFA3_POPTR, A9PHV7_POPTR, B9GFX9_POPTR, B9I658_POPTR, B9MYQ5_POPTR -> Cytochrome b5, heme-binding site, and Oxidoreductase FAD-binding domain
A0A2K1YUN3, A0A3N7GG25, A9PB66_POPTR, A9PHV7_POPTR, B9MYQ5_POPTR -> Oxidoreductase FAD-binding domain, and MOSC domain
B9GLK0_POPTR, B9GRM1_POPTR, B9GYJ4_POPTR, B9H4C9_POPTR, B9IHS4_POPTR -> Regulation of autophagosome assembly, and Rer1 family
A0A2K1XN90, A0A2K1Y023, A0A2K1Y8C6, A0A2K1Z8I4, A0A2K1ZS10, A0A2K2ATH5, A9PF85_POPTR, B9GKL5_POPTR, B9GWF1_POPTR, B9GXZ7_POPTR, B9H236_POPTR, B9HG17_POPTR, B9I9W8_POPTR, B9MT54_POPTR, B9MZL2_POPTR, U5FJH8_POPTR, U5G432_POPTR -> Mixed, incl. Sodium, and Histone acetyltransferase Rtt109/CBP
A0A2K1XN90, A0A2K1Y8C6, A0A2K1Z8I4, A0A2K2ATH5, A9PF85_POPTR, B9GWF1_POPTR, B9GXZ7_POPTR, B9H236_POPTR, B9HG17_POPTR, B9MT54_POPTR, U5FJH8_POPTR, U5G432_POPTR -> Mixed, incl. Histone acetyltransferase Rtt109/CBP, and Zinc-ribbon
A0A2K1Y8C6, A0A2K1Z8I4, B9H236_POPTR, B9HG17_POPTR, B9MT54_POPTR -> Mixed, incl. Histone acetyltransferase Rtt109/CBP, and Oxidoreductase FAD-binding domain
A0A2K2A7A6, A0A2K2AXD0, A0A3N7FR26, A9P9G2_POPTR, U5GFQ7_POPTR -> Mixed, incl. Peptidase S9A, N-terminal domain, and COI1, F-box
POPTR_T000200, POPTR_T000600, A0A2K1WND3, A0A2K1WV98, A0A2K1XGM5, A0A2K1XKY4, A0A2K1XT59, A0A2K1XW77, A0A2K1XW83, A0A2K1XXT6, A0A2K1Y154, A0A2K1YFJ3, A0A2K1Z0A9, A0A2K1Z9C1, A0A2K1ZIV3, A0A2K2AEV5, A0A2K2AWP1, A0A2K2C3K1, A0A3N7FR19, A0A3N7G0X3, A9PFB8_POPTR, KATNA1, B9GFK8_POPTR, B9GHA5_POPTR, B9GRB4_POPTR, B9GRB5_POPTR, KATNA1-2, B9H8E7_POPTR, B9HP47_POPTR, B9HQW9_POPTR, B9HSW3_POPTR, B9ICY9_POPTR, B9IFG8_POPTR, U5FE59_POPTR, U5FT01_POPTR -> Mixed, incl. Ammonia transport, and Microtubule severing
POPTR_T000600, A0A2K1WV98, A0A2K1XGM5, A0A2K1XKY4, A0A2K1XT59, A0A2K1Y154, A0A2K1ZIV3, A0A2K2AWP1, A0A3N7G0X3, A9PFB8_POPTR, B9GHA5_POPTR, B9GRB4_POPTR, B9GRB5_POPTR, B9H8E7_POPTR, B9HP47_POPTR, B9HQW9_POPTR, B9HSW3_POPTR, B9IFG8_POPTR, U5FE59_POPTR -> Ammonia transport, and Sucrose transport
POPTR_T000600, A0A2K1WV98, A0A2K1XGM5, A0A2K1XKY4, A0A2K1XT59, A0A2K2AWP1, A0A3N7G0X3, B9GRB4_POPTR, B9GRB5_POPTR, B9H8E7_POPTR, B9HP47_POPTR, B9HQW9_POPTR, B9HSW3_POPTR -> Ammonia transport, and A20-like zinc finger
A0A2K1XGM5, A0A2K1XT59, A0A2K2AWP1, B9GRB4_POPTR, B9H8E7_POPTR, B9HQW9_POPTR -> Mixed, incl. A20-like zinc finger, and Blood group Rhesus C/E/D polypeptide
A0A2K1XW77, A0A2K1XW83, A0A2K1XXT6, A0A2K1YFJ3, A0A2K1Z0A9, A0A2K1Z9C1, A0A2K2AEV5, A0A2K2C3K1, A0A3N7FR19, KATNA1, KATNA1-2, B9ICY9_POPTR, U5FT01_POPTR -> Microtubule severing, and WAX2 C-terminal domain
A0A2K1YFJ3, A0A2K1Z0A9, A0A2K1Z9C1, A0A3N7FR19, KATNA1, KATNA1-2 -> Microtubule severing
POPTR_T000100, POPTR_T000900, A0A2K1XEN2, A0A2K1Y163, A0A2K1YCW1, A0A2K1Z0S0, A0A2K2B3Z4, A0A2K2BFU1, A0A2K2C3C0, A0A3N7F146, A0A3N7FBF2, POPTR_T103600, A0A3N7FTU8, A0A3N7G210, A0A3N7GBX3, A0A3N7GR94, B9GHR7_POPTR, B9GN67_POPTR, B9GVH0_POPTR, B9H7A1_POPTR, B9HDV0_POPTR, B9HDV1_POPTR, B9IBD2_POPTR, B9IEW2_POPTR, B9IEW4_POPTR, B9N4Y3_POPTR, POPTR_T000700, U7DZE6_POPTR -> Ammonium transmembrane transport, and Nitrate transporter
POPTR_T000100, POPTR_T000900, A0A2K1XEN2, A0A2K1Y163, A0A2K1Z0S0, A0A2K2BFU1, A0A2K2C3C0, A0A3N7F146, A0A3N7FBF2, A0A3N7FTU8, A0A3N7G210, A0A3N7GBX3, A0A3N7GR94, B9GHR7_POPTR, B9GN67_POPTR, B9GVH0_POPTR, B9H7A1_POPTR, B9IEW2_POPTR, B9IEW4_POPTR, B9N4Y3_POPTR, POPTR_T000700, U7DZE6_POPTR -> Nitrate transporter, and Ammonium transmembrane transport
A0A2K1Z0S0, A0A2K2BFU1, B9GHR7_POPTR, B9GN67_POPTR, B9GVH0_POPTR, B9H7A1_POPTR, B9IEW2_POPTR, B9IEW4_POPTR, B9N4Y3_POPTR, U7DZE6_POPTR -> Nitrate transporter, and Nitrate reductase NADH dependent
A0A2K1Z0S0, A0A2K2BFU1, B9H7A1_POPTR, B9N4Y3_POPTR, U7DZE6_POPTR -> Nitrate reductase NADH dependent, and Nitrate transporter
POPTR_T000900, A0A2K1XEN2, A0A3N7F146, A0A3N7FBF2, A0A3N7GBX3, POPTR_T000700 -> Ammonium transporter
POPTR_T153400, POPTR_T024400, POPTR_T007500, A0A2K1WQ64, A0A2K1WZL6, A0A2K1WZS5, A0A2K1Y2B8, A0A2K1YE11, A0A2K1YE87, A0A2K1YLR7, A0A2K1Z118, A0A2K1ZPD0, A0A2K1ZSL2, A0A2K1ZUT0, A0A2K2AC91, A0A2K2AC94, A0A2K2AK32, A0A2K2AL95, A0A2K2ALM0, A0A2K2ANG5, A0A2K2ATC3, A0A2K2AVN2, A0A2K2BC90, A0A2K2BEA6, A0A2K2BG99, A0A2K2BL23, A0A2K2BL42, A0A2K2BPW6, A0A2K2C0D8, A0A2K2C445, A0A3N7EL39, A0A3N7EV19, A0A3N7F0M5, POPTR_T071466, A0A3N7FH08, A0A3N7FIH9, A0A3N7FLI1, A0A3N7FRY0, A0A3N7FW07, A0A3N7G525, A0A3N7G5M7, A0A3N7G658, A0A3N7G6K7, A0A3N7GAD1, A9PFK0_POPTR, B9GIY1_POPTR, B9GSL7_POPTR, B9GUI4_POPTR, B9H733_POPTR, B9HDA9_POPTR, B9HNQ6_POPTR, B9HRE5_POPTR, B9I6V0_POPTR, B9N6B6_POPTR, B9NA13_POPTR -> tRNA methylation, and DUS-like, FMN-binding domain
POPTR_T018600, A0A2I6U1Y7, A0A2K1XCC3, A0A2K1YR62, A0A2K1ZPR5, A0A2K1ZXS8, A0A2K2A5K6, A0A2K2AYW0, A0A2K2AZG0, A0A2K2C0K8, A0A2K2C1X0, A0A2K2C1X8, A0A2K2C1Z2, A0A3N7ETV6, A0A3N7F227, A0A3N7GBK9, CYCD6;1, A9PHC2_POPTR, B9GEM1_POPTR, B9GHY7_POPTR, B9GJS4_POPTR, U5GJL5_POPTR -> Mixed, incl. Chloride, and Vps5 C terminal like
A0A2K1XCC3, A0A2K1YR62, A0A2K1ZPR5, A0A2K1ZXS8, A0A2K2A5K6, A0A2K2AYW0, A0A2K2AZG0, A0A2K2C0K8, A0A2K2C1Z2, A0A3N7ETV6, A0A3N7F227, A0A3N7GBK9, CYCD6;1, A9PHC2_POPTR, B9GHY7_POPTR, B9GJS4_POPTR, U5GJL5_POPTR -> Chloride, and Vps5 C terminal like
A0A2K1XCC3, A0A2K1YR62, A0A2K1ZXS8, A0A2K2A5K6, A0A2K2AYW0, A0A2K2AZG0, A0A3N7ETV6, A0A3N7F227, CYCD6;1, A9PHC2_POPTR, B9GHY7_POPTR, U5GJL5_POPTR -> Chloride, and Vps5 C terminal like
A0A2K1XCC3, A0A2K1YR62, A0A2K2A5K6, A0A2K2AZG0, A0A3N7F227 -> Vps5 C terminal like, and Chloride
POPTR_T024400, POPTR_T007500, A0A2K1WQ64, A0A2K1WZL6, A0A2K1WZS5, A0A2K1Y2B8, A0A2K1YE11, A0A2K1YE87, A0A2K1YLR7, A0A2K1Z118, A0A2K1ZUT0, A0A2K2AC91, A0A2K2AC94, A0A2K2AK32, A0A2K2ALM0, A0A2K2ANG5, A0A2K2ATC3, A0A2K2AVN2, A0A2K2BC90, A0A2K2BEA6, A0A2K2BG99, A0A2K2BL23, A0A2K2BPW6, A0A2K2C0D8, A0A2K2C445, A0A3N7EL39, A0A3N7EV19, A0A3N7F0M5, POPTR_T071466, A0A3N7FH08, A0A3N7FLI1, A0A3N7FRY0, A0A3N7FW07, A0A3N7G525, A0A3N7G5M7, A0A3N7G658, A0A3N7G6K7, A0A3N7GAD1, A9PFK0_POPTR, B9GIY1_POPTR, B9GSL7_POPTR, B9H733_POPTR, B9HDA9_POPTR, B9HNQ6_POPTR, B9HRE5_POPTR, B9I6V0_POPTR, B9N6B6_POPTR, B9NA13_POPTR -> tRNA methylation, and DUS-like, FMN-binding domain
POPTR_T024400, POPTR_T007500, A0A2K1WQ64, A0A2K1WZL6, A0A2K1WZS5, A0A2K1Y2B8, A0A2K1YE11, A0A2K1YE87, A0A2K1Z118, A0A2K1ZUT0, A0A2K2AK32, A0A2K2ALM0, A0A2K2ANG5, A0A2K2ATC3, A0A2K2AVN2, A0A2K2BC90, A0A2K2BEA6, A0A2K2BG99, A0A2K2BL23, A0A2K2BPW6, A0A2K2C0D8, A0A2K2C445, A0A3N7EL39, A0A3N7EV19, A0A3N7F0M5, A0A3N7FH08, A0A3N7FLI1, A0A3N7FRY0, A0A3N7FW07, A0A3N7G525, A0A3N7G5M7, A0A3N7G658, A0A3N7G6K7, A0A3N7GAD1, A9PFK0_POPTR, B9GIY1_POPTR, B9GSL7_POPTR, B9H733_POPTR, B9HDA9_POPTR, B9HRE5_POPTR, B9N6B6_POPTR, B9NA13_POPTR -> tRNA methylation, and DUS-like, FMN-binding domain
POPTR_T076300, POPTR_T076700, POPTR_T076200, A0A2K1X1B1, A0A2K1X1C9, A0A2K1X1D1, A0A2K1X1F2, A0A2K1XD54, A0A2K1YFK5, A0A2K1Z6A8, A0A2K1ZS42, A0A2K1ZY68, A0A2K2AP12, A0A2K2B9P8, A0A2K2CAJ4, A0A3N7F5D4, POPTR_T076250, POPTR_T076532, A0A3N7G3G1, A0A3N7G3G2, A0A3N7G3L8, A0A3N7HS09, A0A3N7HYT0, A9PG43_POPTR, B9GPE5_POPTR, B9GWZ0_POPTR, B9H0M8_POPTR, B9HET4_POPTR, B9HGG5_POPTR, B9HGH6_POPTR, B9HGH9_POPTR, B9HJT0_POPTR, MENG, B9HP55_POPTR, B9HVA9_POPTR, B9HYS8_POPTR, B9I056_POPTR, B9I1S0_POPTR, B9MXR8_POPTR, POPTR_T075900, B9N8R1_POPTR, U5GK80_POPTR, U5GWE6_POPTR, POPTR_T010300 -> Medium-chain dehydrogenase/reductase, and NADPH dehydrogenase (quinone) activity
POPTR_T076300, POPTR_T076700, POPTR_T076200, A0A2K1X1D1, A0A2K1X1F2, A0A2K1XD54, A0A2K1YFK5, A0A2K1Z6A8, A0A2K1ZS42, A0A2K1ZY68, A0A2K2AP12, A0A2K2B9P8, A0A2K2CAJ4, A0A3N7F5D4, POPTR_T076250, POPTR_T076532, A0A3N7G3G2, A0A3N7G3L8, A0A3N7HS09, A0A3N7HYT0, A9PG43_POPTR, B9GPE5_POPTR, B9GWZ0_POPTR, B9H0M8_POPTR, B9HET4_POPTR, B9HGG5_POPTR, B9HGH6_POPTR, B9HGH9_POPTR, B9HJT0_POPTR, MENG, B9HP55_POPTR, B9HVA9_POPTR, B9HYS8_POPTR, B9I056_POPTR, B9I1S0_POPTR, B9MXR8_POPTR, U5GK80_POPTR, U5GWE6_POPTR, POPTR_T010300 -> Medium-chain dehydrogenase/reductase, and NADPH dehydrogenase (quinone) activity
POPTR_T076300, POPTR_T076700, POPTR_T076200, A0A2K1X1D1, A0A2K1XD54, A0A2K1YFK5, A0A2K1Z6A8, A0A2K1ZS42, A0A2K1ZY68, A0A2K2AP12, A0A2K2B9P8, A0A3N7F5D4, POPTR_T076250, POPTR_T076532, A0A3N7G3G2, A0A3N7G3L8, A0A3N7HYT0, B9GPE5_POPTR, B9GWZ0_POPTR, B9H0M8_POPTR, B9HET4_POPTR, B9HGG5_POPTR, B9HGH6_POPTR, B9HGH9_POPTR, B9HJT0_POPTR, MENG, B9HP55_POPTR, B9HYS8_POPTR, B9I056_POPTR, B9MXR8_POPTR, U5GK80_POPTR, U5GWE6_POPTR, POPTR_T010300 -> Medium-chain dehydrogenase/reductase, and NADPH dehydrogenase (quinone) activity
POPTR_T076700, A0A2K1XD54, A0A2K1ZS42, A0A2K2AP12, A0A2K2B9P8, B9GPE5_POPTR, B9GWZ0_POPTR, B9H0M8_POPTR, B9HET4_POPTR, B9HGG5_POPTR, B9HGH9_POPTR, B9HJT0_POPTR, MENG, B9HP55_POPTR, B9HYS8_POPTR, B9MXR8_POPTR, U5GK80_POPTR, U5GWE6_POPTR -> Mixed, incl. NADPH-dependent FMN reductase-like, and NHL repeat
A0A2K1ZS42, A0A2K2B9P8, B9GPE5_POPTR, B9GWZ0_POPTR, B9H0M8_POPTR, B9HET4_POPTR, B9HGH9_POPTR, MENG, B9HP55_POPTR, B9HYS8_POPTR, U5GK80_POPTR, U5GWE6_POPTR -> Mixed, incl. NADPH-dependent FMN reductase-like, and UbiE/COQ5 methyltransferase
A0A2K2B9P8, B9GPE5_POPTR, B9GWZ0_POPTR, B9H0M8_POPTR, B9HYS8_POPTR -> NADPH-dependent FMN reductase, and Flavoprotein-like superfamily
